Organism: Lumbricus terrestris. Proteins placed by automatic annotation (unreviewed entries).

Member: cytochrome-c oxidase (EC 7.1.1.9). Genes: COI (D0V3N8), COX1 (A0A8E5I1D8)
  4 Fe(II)-[cytochrome c] + O2 + 8 H(+)(in) = 4 Fe(III)-[cytochrome c] + 2 H2O + 4 H(+)(out) [RHEA:11436]

Pathway: oxidative phosphorylation (energy metabolism) in Lumbricus terrestris.
